One subsystem of AGORA2 Bacteroides cellulosilyticus ERR2221108, a genome-scale metabolic model of Bacteroides cellulosilyticus ERR2221108, version 2.01: 326 reactions (part 2 of 2).

163. Product 1 HEPARL1_e, IdoA-GlcN2,6diS-GlcA-GlcN2,3,6triS diffusion extracellular to periplasm
   Heparan sulfate degradation product 1 [extracellular space] <-> Heparan sulfate degradation product 1 [periplasm]

164. Product 2 HEPARL1_e, IdoA2S-GlcN2,6diS-IdoA2S-GlcNAc3S-GlcA-Gal-Gal-Xyl-L-Ser (protein) diffusion extracellular to periplasm
   Heparan sulfate degradation product 2 [extracellular space] <-> Heparan sulfate degradation product 2 [periplasm]

165. Product IDOURASE_HS1, GlcN2,6diS-GlcA-GlcN2,3,6triS diffusion extracellular to periplasm
   Heparan sulfate degradation product 3 [extracellular space] <-> Heparan sulfate degradation product 3 [periplasm]

166. Product AS6TASE_HS1, GlcN2S-GlcA-GlcN2,3diS diffusion extracellular to periplasm
   Heparan sulfate degradation product 4 [extracellular space] <-> Heparan sulfate degradation product 4 [periplasm]

167. Product AS3TASE_HS1, GlcN2S-GlcA-GlcN2S diffusion extracellular to periplasm
   Heparan sulfate degradation product 5 [extracellular space] <-> Heparan sulfate degradation product 5 [periplasm]

168. Product GAM2STASE_HS2, GlcN-GlcA-GlcN diffusion extracellular to periplasm
   Heparan sulfate degradation product 6 [extracellular space] <-> Heparan sulfate degradation product 6 [periplasm]

169. Product IS2TASE_HS1, IdoA-GlcN2,6diS-IdoA-GlcNAc3S-GlcA-Gal-Gal-Xyl-L-Ser (protein) diffusion extracellular to periplasm
   Heparan sulfate degradation product 7 [extracellular space] <-> Heparan sulfate degradation product 7 [periplasm]

170. Product IDOURASE_HS2, GlcN2,6diS-IdoA-GlcNAc3S-GlcA-Gal-Gal-Xyl-L-Ser (protein) diffusion extracellular to periplasm
   Heparan sulfate degradation product 8 [extracellular space] <-> Heparan sulfate degradation product 8 [periplasm]

171. Product AS6TASE_HS2, GlcN2S-IdoA-GlcNAc3S-GlcA-Gal-Gal-Xyl-L-Ser (protein) diffusion extracellular to periplasm
   Heparan sulfate degradation product 9 [extracellular space] <-> Heparan sulfate degradation product 9 [periplasm]

172. Undegradable product GALASE_HS, Xyl-L-Ser (protein) diffusion extracellular to periplasm
   Undegradable product Heparan sulfate [extracellular space] <-> Undegradable product Heparan sulfate [periplasm]

173. heparan sulfate proteoglycan diffusion extracellular to periplasm
   heparan sulfate proteoglycan [extracellular space] <-> heparan sulfate proteoglycan [periplasm]

174. Hypoxanthine diffusion extracellular to periplasm
   Hypoxanthine [extracellular space] <-> Hypoxanthine [periplasm]

175. Hypoxanthine transport irreversible, periplasmatic
   Hypoxanthine [periplasm] -> Hypoxanthine [cytosol]

176. proton diffusion extracellular to periplasm
   H+ [extracellular space] <-> H+ [periplasm]

177. L-iduronate diffusion extracellular to periplasm
   L-iduronate [extracellular space] <-> L-iduronate [periplasm]

178. L-isoleucine diffusion extracellular to periplasm
   L-isoleucine [extracellular space] <-> L-isoleucine [periplasm]

179. L-isoleucine reversible transport via proton symport, periplasmatic
   H+ [periplasm] + L-isoleucine [periplasm] <-> H+ [cytosol] + L-isoleucine [cytosol]

180. Indole diffusion extracellular to periplasm
   Indole [extracellular space] <-> Indole [periplasm]

181. Indole transport via proton symport, reversible, periplasmatic
   H+ [periplasm] + Indole [periplasm] <-> H+ [cytosol] + Indole [cytosol]

182. Inosine diffusion extracellular to periplasm
   Inosine [extracellular space] <-> Inosine [periplasm]

183. Inosine Transport in via Proton Symport, Reversible, periplasmatic
   H+ [periplasm] + Inosine [periplasm] <-> H+ [cytosol] + Inosine [cytosol]

184. Chicory inulin, 30 monosaccharide units (29 fru, 1 glc) on average diffusion extracellular to periplasm
   Chicory inulin [extracellular space] <-> Chicory inulin [periplasm]

185. Isobutyrate, 2-Methylpropanoate diffusion extracellular to periplasm
   Isobutyrate, 2-Methylpropanoate [extracellular space] <-> Isobutyrate, 2-Methylpropanoate [periplasm]

186. Isobutyrate transport via proton symport, periplasmatic
   H+ [periplasm] + Isobutyrate, 2-Methylpropanoate [periplasm] <-> H+ [cytosol] + Isobutyrate, 2-Methylpropanoate [cytosol]

187. Isocaproate diffusion extracellular to periplasm
   Isocaproate [extracellular space] <-> Isocaproate [periplasm]

188. Isocaproate transport via proton symport, periplasmatic
   H+ [periplasm] + Isocaproate [periplasm] <-> H+ [cytosol] + Isocaproate [cytosol]

189. Isovalerate, 3-Methylbutanoate diffusion extracellular to periplasm
   Isovalerate, 3-Methylbutanoate [extracellular space] <-> Isovalerate, 3-Methylbutanoate [periplasm]

190. Isovalerate transport via proton symport, periplasmatic
   H+ [periplasm] + Isovalerate, 3-Methylbutanoate [periplasm] <-> H+ [cytosol] + Isovalerate, 3-Methylbutanoate [cytosol]

191. Kestopentaose (4 fru, 1 glc inulin-type fructo-oligosaccharide) diffusion extracellular to periplasm
   Kestopentaose (4 fru, 1 glc inulin-type fructo-oligosaccharide) [extracellular space] <-> Kestopentaose (4 fru, 1 glc inulin-type fructo-oligosaccharide) [periplasm]

192. D-lactate diffusion extracellular to periplasm
   D-lactate [extracellular space] <-> D-lactate [periplasm]

193. D-Lactate Transport via Proton Symport, periplasmatic
   H+ [periplasm] + D-lactate [periplasm] <-> H+ [cytosol] + D-lactate [cytosol]

194. L-lactate diffusion extracellular to periplasm
   L-lactate [extracellular space] <-> L-lactate [periplasm]

195. L-lactate reversible transport via proton symport irreversible, periplasmatic
   H+ [periplasm] + L-lactate [periplasm] -> H+ [cytosol] + L-lactate [cytosol]

196. Lactose diffusion extracellular to periplasm
   Lactose [extracellular space] <-> Lactose [periplasm]

197. lactose transport via ABC system (import), periplasmatic
   ATP [cytosol] + H2O [cytosol] + Lactose [periplasm] -> ADP [cytosol] + H+ [cytosol] + Lactose [cytosol] + phosphate [cytosol]

198. L-leucine diffusion extracellular to periplasm
   L-leucine [extracellular space] <-> L-leucine [periplasm]

199. L-leucine reversible transport via proton symport, periplasmatic
   H+ [periplasm] + L-leucine [periplasm] <-> H+ [cytosol] + L-leucine [cytosol]

200. Levan, 1000 fructose units diffusion extracellular to periplasm
   Levan, 1000 fructose units [extracellular space] <-> Levan, 1000 fructose units [periplasm]

201. Levanbiose diffusion extracellular to periplasm
   Levanbiose [extracellular space] <-> Levanbiose [periplasm]

202. levanbiose transport, periplasmatic
   ATP [cytosol] + H2O [cytosol] + Levanbiose [periplasm] -> ADP [cytosol] + H+ [cytosol] + Levanbiose [cytosol] + phosphate [cytosol]

203. Levantriose diffusion extracellular to periplasm
   Levantriose [extracellular space] <-> Levantriose [periplasm]

204. Levantetraose diffusion extracellular to periplasm
   Levantetraose [extracellular space] <-> Levantetraose [periplasm]

205. Lichenin from Icelandic moss diffusion extracellular to periplasm
   Lichenin from Icelandic moss [extracellular space] <-> Lichenin from Icelandic moss [periplasm]

206. Laminaribiose diffusion extracellular to periplasm
   Laminaribiose [extracellular space] <-> Laminaribiose [periplasm]

207. laminarin (n=30 repeat units, beta -1,3 glc) diffusion extracellular to periplasm
   laminarin (n=30 repeat units, beta -1,3 glc) [extracellular space] <-> laminarin (n=30 repeat units, beta -1,3 glc) [periplasm]

208. L-lysine diffusion extracellular to periplasm
   L-lysine [extracellular space] <-> L-lysine [periplasm]

209. L-lysine transport out via proton antiport reversible, periplasmatic
   H+ [periplasm] + L-lysine [cytosol] <-> H+ [cytosol] + L-lysine [periplasm]

210. maltotriose diffusion extracellular to periplasm
   maltotriose [extracellular space] <-> maltotriose [periplasm]

211. Maltotriose transport via ABC system, periplasmatic, EC 3.6.3
   ATP [cytosol] + H2O [cytosol] + maltotriose [periplasm] -> ADP [cytosol] + H+ [cytosol] + maltotriose [cytosol] + phosphate [cytosol]

212. Maltose diffusion extracellular to periplasm
   Maltose [extracellular space] <-> Maltose [periplasm]

213. maltose transport via ABC system, periplasmatic, EC 3.6.3.19
   ATP [cytosol] + H2O [cytosol] + Maltose [periplasm] -> ADP [cytosol] + H+ [cytosol] + Maltose [cytosol] + phosphate [cytosol]

214. mannotriose (beta-1,4) diffusion extracellular to periplasm
   mannotriose (beta-1,4) [extracellular space] <-> mannotriose (beta-1,4) [periplasm]

215. mannotriose transport via ABC transporter, periplasmatic
   ATP [cytosol] + H2O [cytosol] + mannotriose (beta-1,4) [periplasm] -> ADP [cytosol] + H+ [cytosol] + mannotriose (beta-1,4) [cytosol] + phosphate [cytosol]

216. D-Mannose diffusion extracellular to periplasm
   D-Mannose [extracellular space] <-> D-Mannose [periplasm]

217. mannose transport via ABC transporter, periplasmatic
   ATP [cytosol] + H2O [cytosol] + D-Mannose [periplasm] -> ADP [cytosol] + H+ [cytosol] + D-Mannose [cytosol] + phosphate [cytosol]

218. methanol diffusion extracellular to periplasm
   methanol [extracellular space] <-> methanol [periplasm]

219. Methanol Diffusion, periplasmatic
   methanol [periplasm] <-> methanol [cytosol]

220. L-methionine diffusion extracellular to periplasm
   L-methionine [extracellular space] <-> L-methionine [periplasm]

221. L-methionine reversible transport via proton symport, periplasmatic
   H+ [periplasm] + L-methionine [periplasm] <-> H+ [cytosol] + L-methionine [cytosol]

222. magnesium diffusion extracellular to periplasm
   magnesium [extracellular space] <-> magnesium [periplasm]

223. magnesium transport via ABC system, periplasmatic
   ATP [cytosol] + H2O [cytosol] + magnesium [periplasm] -> ADP [cytosol] + H+ [cytosol] + magnesium [cytosol] + phosphate [cytosol]

224. Menaquinone Secretion/ Uptake (Menaquinone 8), periplasmatic
   Menaquinone 8 [cytosol] <-> Menaquinone 8 [periplasm]

225. Menaquinone 8 diffusion extracellular to periplasm
   Menaquinone 8 [extracellular space] <-> Menaquinone 8 [periplasm]

226. Mn2+ diffusion extracellular to periplasm
   Mn2+ [extracellular space] <-> Mn2+ [periplasm]

227. manganese transport in via proton symport, periplasmatic
   H+ [periplasm] + Mn2+ [periplasm] -> H+ [cytosol] + Mn2+ [cytosol]

228. Menaquinone 7 diffusion extracellular to periplasm
   Menaquinone 7 [extracellular space] <-> Menaquinone 7 [periplasm]

229. Menaquinone secretion (menaquinone 7), periplasmatic
   Menaquinone 7 [periplasm] -> Menaquinone 7 [cytosol]

230. Sodium diffusion extracellular to periplasm
   Sodium [extracellular space] <-> Sodium [periplasm]

231. Nicotinic acid transport by proton symport reversible, periplasmatic
   H+ [cytosol] + Nicotinate [cytosol] <-> H+ [periplasm] + Nicotinate [periplasm]

232. Nicotinate diffusion extracellular to periplasm
   Nicotinate [extracellular space] <-> Nicotinate [periplasm]

233. Sodium Proton Antiporter (H:Na Is 1:1), periplasmatic
   H+ [periplasm] + Sodium [cytosol] <-> H+ [cytosol] + Sodium [periplasm]

234. Nicotinamide transport by proton symport reversible, periplasmatic
   H+ [cytosol] + Nicotinamide [cytosol] <-> H+ [periplasm] + Nicotinamide [periplasm]

235. Nicotinamide diffusion extracellular to periplasm
   Nicotinamide [extracellular space] <-> Nicotinamide [periplasm]

236. Transport of Ammonium ion, periplasmatic
   Ammonium [periplasm] <-> Ammonium [cytosol]

237. Ammonium diffusion extracellular to periplasm
   Ammonium [extracellular space] <-> Ammonium [periplasm]

238. Nitrate diffusion extracellular to periplasm
   Nitrate [extracellular space] <-> Nitrate [periplasm]

239. nitrate transport via ABC system, periplasmatic, EC 3.6.3.26
   ATP [cytosol] + H2O [cytosol] + Nitrate [periplasm] -> ADP [cytosol] + H+ [cytosol] + Nitrate [cytosol] + phosphate [cytosol]

240. O2 transport in via diffusion, periplasmatic
   O2 [periplasm] -> O2 [cytosol]

241. O2 diffusion extracellular to periplasm
   O2 [extracellular space] <-> O2 [periplasm]

242. Ornithine diffusion extracellular to periplasm
   Ornithine [extracellular space] <-> Ornithine [periplasm]

243. orntithine reversible transport in via proton symport, periplasmatic
   H+ [periplasm] + Ornithine [periplasm] <-> H+ [cytosol] + Ornithine [cytosol]

244. Orotate Transporter, periplasmatic
   H+ [periplasm] + Orotate [periplasm] -> H+ [cytosol] + Orotate [cytosol]

245. Lead diffusion extracellular to periplasm
   Lead [extracellular space] <-> Lead [periplasm]

246. Lead (Pb+2) ABC transporter, periplasmatic
   ATP [cytosol] + H2O [cytosol] + Lead [cytosol] -> ADP [cytosol] + H+ [cytosol] + Lead [periplasm] + phosphate [cytosol]

247. Protoheme diffusion extracellular to periplasm
   Protoheme [extracellular space] <-> Protoheme [periplasm]

248. Heme transport via ABC system, periplasmatic
   ATP [cytosol] + H2O [cytosol] + Protoheme [periplasm] -> ADP [cytosol] + H+ [cytosol] + Protoheme [cytosol] + phosphate [cytosol]

249. L-phenylalanine diffusion extracellular to periplasm
   L-phenylalanine [extracellular space] <-> L-phenylalanine [periplasm]

250. L-phenylalanine reversible transport via proton symport, periplasmatic
   H+ [periplasm] + L-phenylalanine [periplasm] <-> H+ [cytosol] + L-phenylalanine [cytosol]

251. phosphate transport via ABC system, periplasmatic
   ATP [cytosol] + H2O [cytosol] + phosphate [periplasm] -> ADP [cytosol] + H+ [cytosol] + 2 phosphate [cytosol]

252. PIt6b irreversible, periplasmatic
   H+ [periplasm] + phosphate [periplasm] -> H+ [cytosol] + phosphate [cytosol]

253. PIt7ir, periplasmatic
   3 Sodium [periplasm] + phosphate [periplasm] -> 3 Sodium [cytosol] + phosphate [cytosol]

254. hydrogenphosphate diffusion extracellular to periplasm
   phosphate [extracellular space] <-> phosphate [periplasm]

255. (R)-Pantothenate diffusion extracellular to periplasm
   (R)-Pantothenate [extracellular space] <-> (R)-Pantothenate [periplasm]

256. Pantothenate transport via ECF transporter, periplasmatic
   ATP [cytosol] + H2O [cytosol] + (R)-Pantothenate [periplasm] -> ADP [cytosol] + H+ [cytosol] + phosphate [cytosol] + (R)-Pantothenate [cytosol]

257. Propionate transport via proton symport reversible, periplasmatic
   H+ [cytosol] + Propionate [cytosol] <-> H+ [periplasm] + Propionate [periplasm]

258. propionate diffusion extracellular to periplasm
   Propionate [extracellular space] <-> Propionate [periplasm]

259. Diphosphate export via proton symport, periplasmatic
   H+ [cytosol] + Diphosphate [cytosol] -> H+ [periplasm] + Diphosphate [periplasm]

260. Diphosphate diffusion extracellular to periplasm
   Diphosphate [extracellular space] <-> Diphosphate [periplasm]

261. L-proline diffusion extracellular to periplasm
   L-proline [extracellular space] <-> L-proline [periplasm]

262. L-Proline Reversible Transport via Proton Symport, periplasmatic
   H+ [periplasm] + L-proline [periplasm] <-> H+ [cytosol] + L-proline [cytosol]

263. Putrescine diffusion extracellular to periplasm
   Putrescine [extracellular space] <-> Putrescine [periplasm]

264. Putrescine-ABC transport, periplasmatic, EC 3.6.3.31
   ATP [cytosol] + H2O [cytosol] + Putrescine [periplasm] -> ADP [cytosol] + H+ [cytosol] + phosphate [cytosol] + Putrescine [cytosol]

265. pullulan (n=1200 repeat units, alpha-1,4 and alph-1,6 bounds) diffusion extracellular to periplasm
   pullulan (n=1200 repeat units, alpha-1,4 and alph-1,6 bounds) [extracellular space] <-> pullulan (n=1200 repeat units, alpha-1,4 and alph-1,6 bounds) [periplasm]

266. Pyridoxamine diffusion extracellular to periplasm
   Pyridoxamine [extracellular space] <-> Pyridoxamine [periplasm]

267. Pyridoxamine transport via ECF transporter, periplasmatic
   ATP [cytosol] + H2O [cytosol] + Pyridoxamine [periplasm] -> ADP [cytosol] + H+ [cytosol] + phosphate [cytosol] + Pyridoxamine [cytosol]

268. Pyridoxine diffusion extracellular to periplasm
   Pyridoxine [extracellular space] <-> Pyridoxine [periplasm]

269. Pyridoxine transport via ECF transporter, periplasmatic
   ATP [cytosol] + H2O [cytosol] + Pyridoxine [periplasm] -> ADP [cytosol] + H+ [cytosol] + phosphate [cytosol] + Pyridoxine [cytosol]

270. Pyridoxal diffusion extracellular to periplasm
   Pyridoxal [extracellular space] <-> Pyridoxal [periplasm]

271. Pyridoxal transport via ECF transporter, periplasmatic
   ATP [cytosol] + H2O [cytosol] + Pyridoxal [periplasm] -> ADP [cytosol] + H+ [cytosol] + phosphate [cytosol] + Pyridoxal [cytosol]

272. pyruvate diffusion extracellular to periplasm
   Pyruvate [extracellular space] <-> Pyruvate [periplasm]

273. Transport of Pyruvate Reversible via Proton Symport, periplasmatic
   H+ [periplasm] + Pyruvate [periplasm] <-> H+ [cytosol] + Pyruvate [cytosol]

274. Raffinose diffusion extracellular to periplasm
   Raffinose [extracellular space] <-> Raffinose [periplasm]

275. raffinose transport via ABC system (import), periplasmatic
   ATP [cytosol] + H2O [cytosol] + Raffinose [periplasm] -> ADP [cytosol] + H+ [cytosol] + phosphate [cytosol] + Raffinose [cytosol]

276. Potato rhamnogalacturonan I transport extracellular to periplasmatic
   Potato rhamnogalacturonan I, MW assumed ~200000, 62 galur, 20 rmn, 12 gal, 3 arab-L, 1 xyl-D (www.megazyme.com, PMID: 16661590) [extracellular space] <-> Potato rhamnogalacturonan I, MW assumed ~200000, 62 galur, 20 rmn, 12 gal, 3 arab-L, 1 xyl-D (www.megazyme.com, PMID: 16661590) [periplasm]

277. Riboflavin diffusion extracellular to periplasm
   Riboflavin [extracellular space] <-> Riboflavin [periplasm]

278. riboflavin transport in via proton symport reversible, periplasmatic
   H+ [periplasm] + Riboflavin [periplasm] <-> H+ [cytosol] + Riboflavin [cytosol]

279. D-ribose diffusion extracellular to periplasm
   D-ribose [extracellular space] <-> D-ribose [periplasm]

280. D-ribose transport via ABC system, periplasmatic, EC 3.6.3.17
   ATP [cytosol] + H2O [cytosol] + D-ribose [periplasm] -> ADP [cytosol] + H+ [cytosol] + phosphate [cytosol] + D-ribose [cytosol]

281. L-Rhamnose diffusion extracellular to periplasm
   L-Rhamnose [extracellular space] <-> L-Rhamnose [periplasm]

282. L-rhamnose transport via proton symport, periplasmatic
   H+ [periplasm] + L-Rhamnose [periplasm] <-> H+ [cytosol] + L-Rhamnose [cytosol]

283. Salicin diffusion extracellular to periplasm
   Salicin [extracellular space] <-> Salicin [periplasm]

284. salicin transport via PEP:Pyr PTS, periplasmatic
   Phosphoenolpyruvate [cytosol] + Salicin [periplasm] -> Pyruvate [cytosol] + Salicin 6-phosphate [cytosol]

285. L-serine diffusion extracellular to periplasm
   L-serine [extracellular space] <-> L-serine [periplasm]

286. L-serine reversible transport via proton symport, periplasmatic
   H+ [periplasm] + L-serine [periplasm] <-> H+ [cytosol] + L-serine [cytosol]

287. Siroheme diffusion extracellular to periplasm
   Siroheme [extracellular space] <-> Siroheme [periplasm]

288. Siroheme transport via ABC system, periplasmatic
   ATP [cytosol] + H2O [cytosol] + Siroheme [periplasm] -> ADP [cytosol] + H+ [cytosol] + phosphate [cytosol] + Siroheme [cytosol]

289. sulfate diffusion extracellular to periplasm
   sulfate [extracellular space] <-> sulfate [periplasm]

290. sulfate transport in via proton symport, periplasmatic
   H+ [periplasm] + sulfate [periplasm] <-> H+ [cytosol] + sulfate [cytosol]

291. Spermidine diffusion extracellular to periplasm
   Spermidine [extracellular space] <-> Spermidine [periplasm]

292. spermidine transport via ABC system, periplasmatic, EC 3.6.3.31
   ATP [cytosol] + H2O [cytosol] + Spermidine [periplasm] -> ADP [cytosol] + H+ [cytosol] + phosphate [cytosol] + Spermidine [cytosol]

293. Stachyose diffusion extracellular to periplasm
   Stachyose [extracellular space] <-> Stachyose [periplasm]

294. stachyose transport via ABC system (import), periplasmatic
   ATP [cytosol] + H2O [cytosol] + Stachyose [periplasm] -> ADP [cytosol] + H+ [cytosol] + phosphate [cytosol] + Stachyose [cytosol]

295. Succinate diffusion extracellular to periplasm
   Succinate [extracellular space] <-> Succinate [periplasm]

296. succinate transport via proton symport, periplasmatic
   H+ [periplasm] + Succinate [periplasm] <-> H+ [cytosol] + Succinate [cytosol]

297. Sucrose diffusion extracellular to periplasm
   Sucrose [extracellular space] <-> Sucrose [periplasm]

298. sucrose transport in via proton symport, periplasmatic
   H+ [periplasm] + Sucrose [periplasm] -> H+ [cytosol] + Sucrose [cytosol]

299. Thiamin diffusion extracellular to periplasm
   Thiamin [extracellular space] <-> Thiamin [periplasm]

300. Thiamine Transport in via Proton Antiport, periplasmatic
   H+ [cytosol] + Thiamin [periplasm] <-> H+ [periplasm] + Thiamin [cytosol]

301. L-threonine diffusion extracellular to periplasm
   L-threonine [extracellular space] <-> L-threonine [periplasm]

302. L-threonine reversible transport via proton symport, periplasmatic
   H+ [periplasm] + L-threonine [periplasm] <-> H+ [cytosol] + L-threonine [cytosol]

303. Thymidine diffusion extracellular to periplasm
   Thymidine [extracellular space] <-> Thymidine [periplasm]

304. Thymidine Transport in via Proton Symport Reversible, periplasmatic
   H+ [periplasm] + Thymidine [periplasm] <-> H+ [cytosol] + Thymidine [cytosol]

305. L-tryptophan diffusion extracellular to periplasm
   L-tryptophan [extracellular space] <-> L-tryptophan [periplasm]

306. L-tryptophan reversible transport via proton symport, periplasmatic
   H+ [periplasm] + L-tryptophan [periplasm] <-> H+ [cytosol] + L-tryptophan [cytosol]

307. tetradecanoate (n-C14:0) diffusion extracellular to periplasm
   tetradecanoate (n-C14:0) [extracellular space] <-> tetradecanoate (n-C14:0) [periplasm]

308. Tetradecanoate transport via proton symport, periplasmatic
   H+ [periplasm] + tetradecanoate (n-C14:0) [periplasm] -> H+ [cytosol] + tetradecanoate (n-C14:0) [cytosol]

309. Tyr-194 of apo-glycogenin protein (primer for glycogen synthesis) diffusion extracellular to periplasm
   Tyr-194 of apo-glycogenin protein (primer for glycogen synthesis) [extracellular space] <-> Tyr-194 of apo-glycogenin protein (primer for glycogen synthesis) [periplasm]

310. L-tyrosine diffusion extracellular to periplasm
   L-tyrosine [extracellular space] <-> L-tyrosine [periplasm]

311. L-tyrosine reversible transport via proton symport, periplasmatic
   H+ [periplasm] + L-tyrosine [periplasm] <-> H+ [cytosol] + L-tyrosine [cytosol]

312. uracil diffusion extracellular to periplasm
   uracil [extracellular space] <-> uracil [periplasm]

313. uracil transport in via proton symport, periplasmatic
   H+ [periplasm] + uracil [periplasm] -> H+ [cytosol] + uracil [cytosol]

314. Urea diffusion extracellular to periplasm
   Urea [extracellular space] <-> Urea [periplasm]

315. Urea Transport via Facilitate Diffusion, periplasmatic
   Urea [periplasm] <-> Urea [cytosol]

316. Uridine diffusion extracellular to periplasm
   Uridine [extracellular space] <-> Uridine [periplasm]

317. Uridine Transport in via Proton Symport Reversible, periplasmatic
   H+ [periplasm] + Uridine [periplasm] <-> H+ [cytosol] + Uridine [cytosol]

318. L-valine diffusion extracellular to periplasm
   L-valine [extracellular space] <-> L-valine [periplasm]

319. L-valine reversible transport via proton symport, periplasmatic
   H+ [periplasm] + L-valine [periplasm] <-> H+ [cytosol] + L-valine [cytosol]

320. Xanthine diffusion extracellular to periplasm
   Xanthine [extracellular space] <-> Xanthine [periplasm]

321. xanthine transport in via proton symport, periplasmatic
   H+ [periplasm] + Xanthine [periplasm] -> H+ [cytosol] + Xanthine [cytosol]

322. Xyluglucan, PMID:16663672, Fry SC 1989. 600 glc_D, 360 xyl_D, 108 gal, 60 fuc_L, 6 arab_L diffusion extracellular to periplasm
   Xyloglucan [extracellular space] <-> Xyloglucan [periplasm]

323. aldehydo-D-xylose diffusion extracellular to periplasm
   aldehydo-D-xylose [extracellular space] <-> aldehydo-D-xylose [periplasm]

324. D-xylose transport via ABC system, periplasmatic
   ATP [cytosol] + H2O [cytosol] + aldehydo-D-xylose [periplasm] -> ADP [cytosol] + H+ [cytosol] + phosphate [cytosol] + aldehydo-D-xylose [cytosol]

325. D-Xylose Reversible Transport, periplasmatic
   aldehydo-D-xylose [periplasm] <-> aldehydo-D-xylose [cytosol]

326. Diffusion, periplasmatic
   Pyridoxal 5-phosphate [periplasm] <-> Pyridoxal 5-phosphate [cytosol]

Subsystem: Transport, periplasmatic